# Teichoic acid biosynthesis - Eubacterium sulci
KEGG pathway euu00552
Organism: Eubacterium sulci (Prokaryotes > Bacteria > Clostridia > unclassified Anaerovoracaceae)
Genes are placed on KEGG's reference pathway by orthology. The organism may not use every step.
Class: Metabolism > Glycan biosynthesis and metabolism

Reactions
* di-trans,poly-cis-Undecaprenyl diphosphate => di-trans,poly-cis-Undecaprenyl phosphate. di-trans,poly-cis-Undecaprenyl diphosphate + H2O <=> di-trans,poly-cis-Undecaprenyl phosphate + Orthophosphate (R05627, EC 3.6.1.27). Catalysed by undecaprenyl-diphosphatase: ADJ67_07750.
* D-Alanine + (DAG)1 (Glc)2 (GlcNAc)1 (Gro)2 (*)1 (P)2 => (Ala)1 (DAG)1 (Glc)2 (GlcNAc)1 (Gro)2 (*)1 (P)2. ATP + D-Alanine + G13185 <=> AMP + Diphosphate + G13186 (R12812, EC 6.1.1.13). Catalysed by D-alanine--poly(phosphoribitol) ligase subunit 1: ADJ67_06190; membrane protein involved in D-alanine export: ADJ67_06185; D-alanine transfer protein: ADJ67_06175; D-alanine--poly(phosphoribitol) ligase subunit 2: ADJ67_06180.
* D-Alanine + (DAG)1 (Gal)2 (Glc)1 (Gro)2 (*)1 (P)2 => (Ala)1 (DAG)1 (Gal)2 (Glc)1 (Gro)2 (*)1 (P)2. ATP + D-Alanine + G13192 <=> AMP + Diphosphate + G13193 (R12904, EC 6.1.1.13). Catalysed by D-alanine--poly(phosphoribitol) ligase subunit 1: ADJ67_06190; membrane protein involved in D-alanine export: ADJ67_06185; D-alanine transfer protein: ADJ67_06175; D-alanine--poly(phosphoribitol) ligase subunit 2: ADJ67_06180.
* D-Alanine + alpha-Glycosylated WTA => (Ala)1 (Glc)1 (GlcNAc)1 (Gro)2 (ManNAc)1 (*)1 (P)2 (PP-Und)1. ATP + D-Alanine + alpha-Glycosylated WTA <=> AMP + Diphosphate + G13180 (R12863, EC 6.1.1.13). Catalysed by D-alanine--poly(phosphoribitol) ligase subunit 1: ADJ67_06190; membrane protein involved in D-alanine export: ADJ67_06185; D-alanine transfer protein: ADJ67_06175; D-alanine--poly(phosphoribitol) ligase subunit 2: ADJ67_06180.
* CDP-ribitol + Und-PP-GlcNAc-ManNAc-GroP-RboP => PolyRboP-WTA. n CDP-ribitol + Und-PP-GlcNAc-ManNAc-GroP-RboP <=> n CMP + PolyRboP-WTA (R12865, EC 2.7.8.47). Catalysed by CDP-ribitol ribitolphosphotransferase / teichoic acid ribitol-phosphate polymerase: ADJ67_05825.
* D-Alanine + beta-Glycosylated WTA => (Ala)1 (Glc)1 (GlcNAc)1 (Gro)1 (ManNAc)1 (Rib-ol)2 (*)1 (P)3 (PP-Und)1. ATP + D-Alanine + beta-Glycosylated WTA <=> AMP + Diphosphate + G13171 (R12867, EC 6.1.1.13). Catalysed by D-alanine--poly(phosphoribitol) ligase subunit 1: ADJ67_06190; membrane protein involved in D-alanine export: ADJ67_06185; D-alanine transfer protein: ADJ67_06175; D-alanine--poly(phosphoribitol) ligase subunit 2: ADJ67_06180.
* (GlcNAc)1 (Gro)2 (ManNAc)1 (P)2 (PP-Und)1 + CDP-ribitol => (GlcNAc)1 (Gro)2 (ManNAc)1 (Rib-ol)1 (*)1 (P)3 (PP-Und)1. n CDP-ribitol + G13172 <=> n CMP + G13173 (R12869, EC 2.7.8.14). Catalysed by CDP-ribitol ribitolphosphotransferase / teichoic acid ribitol-phosphate polymerase: ADJ67_05825.
* D-Alanine + alpha-O-GlcNAcylated WTA => (Ala)1 (GlcNAc)2 (Gro)2 (ManNAc)1 (Rib-ol)1 (*)1 (P)3 (PP-Und)1. ATP + D-Alanine + alpha-O-GlcNAcylated WTA <=> AMP + Diphosphate + G13175 (R12871, EC 6.1.1.13). Catalysed by D-alanine--poly(phosphoribitol) ligase subunit 1: ADJ67_06190; membrane protein involved in D-alanine export: ADJ67_06185; D-alanine transfer protein: ADJ67_06175; D-alanine--poly(phosphoribitol) ligase subunit 2: ADJ67_06180.
* D-Alanine + beta-O-GlcNAcylated WTA => (Ala)1 (GlcNAc)2 (Gro)2 (ManNAc)1 (Rib-ol)1 (*)1 (P)3 (PP-Und)1. ATP + D-Alanine + beta-O-GlcNAcylated WTA <=> AMP + Diphosphate + G13177 (R12873, EC 6.1.1.13). Catalysed by D-alanine--poly(phosphoribitol) ligase subunit 1: ADJ67_06190; membrane protein involved in D-alanine export: ADJ67_06185; D-alanine transfer protein: ADJ67_06175; D-alanine--poly(phosphoribitol) ligase subunit 2: ADJ67_06180.
* D-Alanine + (GlcNAc)2 (Gro)2 (ManNAc)1 (Rib-ol)1 (*)1 (P)3 (PP-Und)1 => (Ala)1 (GlcNAc)2 (Gro)2 (ManNAc)1 (Rib-ol)1 (*)1 (P)3 (PP-Und)1. ATP + D-Alanine + G13178 <=> AMP + Diphosphate + G13179 (R12875, EC 6.1.1.13). Catalysed by D-alanine--poly(phosphoribitol) ligase subunit 1: ADJ67_06190; membrane protein involved in D-alanine export: ADJ67_06185; D-alanine transfer protein: ADJ67_06175; D-alanine--poly(phosphoribitol) ligase subunit 2: ADJ67_06180.

Other genes on the map
* ADJ67_05530: hypothetical protein [K01005; EC 2.7.8.-]
